Thiamine diphosphate biosynthesis in Chryseobacterium formosense

Class: Cofactor biosynthesis. Proteins placed by automatic annotation (unreviewed entries).

Sub-pathway: 4-methyl-5-(2-phosphoethyl)-thiazole from 5-(2-hydroxyethyl)-4-methylthiazole
Step 1 of 1: hydroxyethylthiazole kinase (EC 2.7.1.50). Genes: thiM (IX39_04115, A0A085Z5Y6)
  5-(2-hydroxyethyl)-4-methylthiazole + ATP = 4-methyl-5-(2-phosphooxyethyl)-thiazole + ADP + H(+) [RHEA:24212]

Sub-pathway: thiamine phosphate from 4-amino-2-methyl-5-diphosphomethylpyrimidine and 4-methyl-5-(2-phosphoethyl)-thiazole
Step 1 of 1: thiamine phosphate synthase (EC 2.5.1.3). Genes: thiE (IX39_04120, A0A085Z5Y7)
  2-[(2R,5Z)-2-carboxy-4-methylthiazol-5(2H)-ylidene]ethyl phosphate + 4-amino-2-methyl-5-(diphosphooxymethyl)pyrimidine + 2 H(+) = thiamine phosphate + CO2 + diphosphate [RHEA:47844]
  4-methyl-5-(2-phosphooxyethyl)-thiazole + 4-amino-2-methyl-5-(diphosphooxymethyl)pyrimidine + H(+) = thiamine phosphate + diphosphate [RHEA:22328]
  2-(2-carboxy-4-methylthiazol-5-yl)ethyl phosphate + 4-amino-2-methyl-5-(diphosphooxymethyl)pyrimidine + 2 H(+) = thiamine phosphate + CO2 + diphosphate [RHEA:47848]

Sub-pathway: thiamine diphosphate from thiamine phosphate
Step 1 of 1: thiamine-phosphate kinase (EC 2.7.4.16). Genes: thiL (IX39_01420, A0A085Z4J9)
  thiamine phosphate + ATP = thiamine diphosphate + ADP [RHEA:15913]

Not placed at a step:
Member: aminopyrimidine aminohydrolase (EC 3.5.99.2). Genes: IX39_04130 (A0A085Z5Y9)
  4-amino-5-aminomethyl-2-methylpyrimidine + H2O = 4-amino-5-hydroxymethyl-2-methylpyrimidine + NH4(+) [RHEA:31799]
  thiamine + H2O = 5-(2-hydroxyethyl)-4-methylthiazole + 4-amino-5-hydroxymethyl-2-methylpyrimidine + H(+) [RHEA:17509]
